AGORA2 Actinomyces ihuae DSM 100538: Peptide metabolism
Organism: Actinomyces ihuae DSM 100538
18 reactions and 4 genes.

- L-alanyl-L-aspartate + Water ⇌ L-alanine + L-aspartate in the cytosol. Hydrolysis of L-alanyl-L-aspartate (EC 3.4.11.23), encoded by (GCF_001457875__.RAST.CDS.1263 or GCF_001457875__.RAST.CDS.964) or (GCF_001457875__.RAST.CDS.793 or GCF_001457875__.RAST.CDS.858).
- L-alanyl-L-glutamine + Water ⇌ L-alanine + L-glutamine in the cytosol. Hydrolysis of L-alanyl-L-glutamine (EC 3.4.11.23), encoded by (GCF_001457875__.RAST.CDS.964 or GCF_001457875__.RAST.CDS.1263) or (GCF_001457875__.RAST.CDS.858 or GCF_001457875__.RAST.CDS.793).
- L-alanyl-L-glutamate + Water ⇌ L-alanine + L-glutamate in the cytosol. Hydrolysis of L-alanyl-L-glutamate (EC 3.4.11.23), encoded by (GCF_001457875__.RAST.CDS.1263 or GCF_001457875__.RAST.CDS.964) or (GCF_001457875__.RAST.CDS.793 or GCF_001457875__.RAST.CDS.858).
- L-alanylglycine + Water ⇌ L-alanine + Glycine in the cytosol. Hydrolysis of L-alanylglycine (EC 3.4.11.23), encoded by (GCF_001457875__.RAST.CDS.964 or GCF_001457875__.RAST.CDS.1263) or (GCF_001457875__.RAST.CDS.793 or GCF_001457875__.RAST.CDS.858).
- L-alanyl-L-histidine + Water ⇌ L-alanine + L-histidine in the cytosol. Hydrolysis of L-alanyl-L-histidine (EC 3.4.11.23), encoded by (GCF_001457875__.RAST.CDS.964 or GCF_001457875__.RAST.CDS.1263) or (GCF_001457875__.RAST.CDS.858 or GCF_001457875__.RAST.CDS.793).
- L-alanyl-L-leucine + Water ⇌ L-alanine + L-leucine in the cytosol. Hydrolysis of L-alanyl-L-leucine (EC 3.4.11.23), encoded by (GCF_001457875__.RAST.CDS.1263 or GCF_001457875__.RAST.CDS.964) or (GCF_001457875__.RAST.CDS.858 or GCF_001457875__.RAST.CDS.793).
- L-alanyl-L-threonine + Water ⇌ L-alanine + L-threonine in the cytosol. Hydrolysis of L-alanyl-L-threonine (EC 3.4.11.23), encoded by (GCF_001457875__.RAST.CDS.964 or GCF_001457875__.RAST.CDS.1263) or (GCF_001457875__.RAST.CDS.858 or GCF_001457875__.RAST.CDS.793).
- Water + L-methionyl-L-alanine ⇌ L-alanine + L-methionine in the cytosol. Hydrolysis of L-methionyl-L-alanine (EC 3.4.11.23), encoded by (GCF_001457875__.RAST.CDS.1263 or GCF_001457875__.RAST.CDS.964) or (GCF_001457875__.RAST.CDS.793 or GCF_001457875__.RAST.CDS.858).
- Glycyl-L-methionine + Water ⇌ Glycine + L-methionine in the cytosol. Hydrolysis of Glycyl-L-methionine (EC 3.4.11.23), encoded by (GCF_001457875__.RAST.CDS.964 or GCF_001457875__.RAST.CDS.1263) or (GCF_001457875__.RAST.CDS.858 or GCF_001457875__.RAST.CDS.793).
- Glycyl-L-asparagine + Water ⇌ L-asparagine + Glycine in the cytosol. Hydrolysis of Glycyl-L-asparagine (EC 3.4.11.23), encoded by (GCF_001457875__.RAST.CDS.964 or GCF_001457875__.RAST.CDS.1263) or (GCF_001457875__.RAST.CDS.793 or GCF_001457875__.RAST.CDS.858).
- Glycyl-L-aspartate + Water ⇌ L-aspartate + Glycine in the cytosol. Hydrolysis of Glycyl-L-aspartate (EC 3.4.11.23), encoded by (GCF_001457875__.RAST.CDS.1263 or GCF_001457875__.RAST.CDS.964) or (GCF_001457875__.RAST.CDS.793 or GCF_001457875__.RAST.CDS.858).
- Glycyl-L-glutamine + Water ⇌ L-glutamine + Glycine in the cytosol. Hydrolysis of Glycyl-L-glutamine (EC 3.4.11.23), encoded by (GCF_001457875__.RAST.CDS.964 or GCF_001457875__.RAST.CDS.1263) or (GCF_001457875__.RAST.CDS.858 or GCF_001457875__.RAST.CDS.793).
- Glycyl-L-glutamate + Water ⇌ L-glutamate + Glycine in the cytosol. Hydrolysis of Glycyl-L-glutamate (EC 3.4.11.23), encoded by (GCF_001457875__.RAST.CDS.1263 or GCF_001457875__.RAST.CDS.964) or (GCF_001457875__.RAST.CDS.793 or GCF_001457875__.RAST.CDS.858).
- Glycylleucine + Water ⇌ Glycine + L-leucine in the cytosol. Hydrolysis of Glycylleucine (EC 3.4.11.2), encoded by (GCF_001457875__.RAST.CDS.964 or GCF_001457875__.RAST.CDS.1263) or (GCF_001457875__.RAST.CDS.858 or GCF_001457875__.RAST.CDS.793).
- Glycylphenylalanine + Water ⇌ Glycine + L-phenylalanine in the cytosol. Hydrolysis of Glycylphenylalanine (EC 3.4.11.2), encoded by (GCF_001457875__.RAST.CDS.964 or GCF_001457875__.RAST.CDS.1263) or (GCF_001457875__.RAST.CDS.793 or GCF_001457875__.RAST.CDS.858).
- Glycylproline + Water ⇌ Glycine + L-proline in the cytosol. Hydrolysis of Prolylglycine (EC 3.4.13.18), encoded by (GCF_001457875__.RAST.CDS.1263 or GCF_001457875__.RAST.CDS.964) or (GCF_001457875__.RAST.CDS.793 or GCF_001457875__.RAST.CDS.858).
- Glycyl-L-tyrosine + Water ⇌ Glycine + L-tyrosine in the cytosol. Hydrolysis of Glycyl-L-tyrosine (EC 3.4.11.23), encoded by (GCF_001457875__.RAST.CDS.964 or GCF_001457875__.RAST.CDS.1263) or (GCF_001457875__.RAST.CDS.858 or GCF_001457875__.RAST.CDS.793).
- Gly-Cys + Water → L-cysteine + Glycine in the cytosol. Gly-Cys aminopeptidase, encoded by (GCF_001457875__.RAST.CDS.1263 or GCF_001457875__.RAST.CDS.964) or (GCF_001457875__.RAST.CDS.793 or GCF_001457875__.RAST.CDS.858).